L-cysteine degradation IV

Organism: Arabidopsis lyrata
Source: AlyrataCyc enzyme list, placed on PMN pathways by enzyme name (computationally predicted pathway/genome database)

Identifier: PWY-8452
Pathway class: L-cysteine Degradation
Evidence in the reference record: experimental

Reactions in order:
1. L-cysteine + an unsulfurated [sulfur carrier] => L-alanine + a sulfurated [sulfur carrier] (EC 2.8.1.7; RXN-12588)
   enzyme: cysteine desulfurase, encoded by AL1G59110, AL8G43440, AL1G18920

Genes (3): AL1G59110, AL8G43440, AL1G18920
